One subsystem of EMBL GEMs Balneola vulgaris DSM 17893, a genome-scale metabolic model of Balneola vulgaris DSM 17893: 18 reactions and 19 genes.
The model file names no subsystems; reactions are grouped by the subsystem or pathway that their identifiers have in BiGG, VMH, KEGG or MetaCyc, so a group may be only a fragment of its pathway.

- Ethanol + NADP+ <=> Acetaldehyde + H+ + NADPH in the cytosol. Alcohol dehydrogenase (ethanol, NADP) (EC 1.1.1.1, 1.1.1.184, 1.1.1.2), encoded by WP_018126776.1.
- D-Glycerate 2-phosphate <=> H2O + Phosphoenolpyruvate in the cytosol. Enolase (EC 4.2.1.11), encoded by WP_018128536.1.
- ADP + H+ + Phosphoenolpyruvate => ATP + Pyruvate in the cytosol. Pyruvate kinase (EC 2.7.1.40), encoded by WP_018126291.1 or WP_018126978.1.
- NAD+ + Dihydrolipolprotein => H+ + NADH + Lipoylprotein in the cytosol. Glycine-cleavage complex (EC 1.8.1.4), encoded by WP_018126737.1.
- ATP + D-Glucose => ADP + D-Glucose 6-phosphate + H+ in the cytosol. Hexokinase (D-glucose:ATP) (EC 2.7.1.2), encoded by WP_018128316.1.
- D-Glucose 6-phosphate <=> D-Fructose 6-phosphate in the cytosol. Glucose-6-phosphate isomerase (EC 5.3.1.9), encoded by WP_018126283.1.
- D-Fructose 6-phosphate <=> Dihydroxyacetone + Glyceraldehyde 3-phosphate in the cytosol. Fructose 6-phosphate aldolase (EC 4.1.2), no gene assigned.
- D-Fructose 1,6-bisphosphate <=> Dihydroxyacetone phosphate + Glyceraldehyde 3-phosphate in the cytosol. Fructose-bisphosphate aldolase (EC 4.1.2.13), encoded by WP_018126964.1.
- Dihydroxyacetone phosphate <=> Glyceraldehyde 3-phosphate in the cytosol. Triose-phosphate isomerase (EC 5.3.1.1), encoded by WP_018126793.1 or WP_018127737.1.
- Glyceraldehyde 3-phosphate + NAD+ + Phosphate <=> 3-Phospho-D-glyceroyl phosphate + H+ + NADH in the cytosol. Glyceraldehyde-3-phosphate dehydrogenase (EC 1.2.1.59), encoded by WP_026167295.1.
- 3-Phospho-D-glycerate + ATP <=> 3-Phospho-D-glyceroyl phosphate + ADP in the cytosol. Phosphoglycerate kinase (EC 2.7.2.3), encoded by WP_018127737.1.
- ATP + D-Fructose 6-phosphate => ADP + D-Fructose 1,6-bisphosphate + H+ in the cytosol. Phosphofructokinase (EC 2.7.1.11), encoded by WP_018126282.1.
- D-Fructose 1,6-bisphosphate + H2O => D-Fructose 6-phosphate + Phosphate in the cytosol. Fructose-bisphosphatase (EC 3.1.3.11), encoded by WP_018126645.1 or WP_018127608.1.
- GTP + Oxaloacetate => CO2 + GDP + Phosphoenolpyruvate in the cytosol. PEPCK re (EC 4.1.1.32), encoded by WP_018126798.1.
- D-Glycerate 2-phosphate <=> 3-Phospho-D-glycerate in the cytosol. Phosphoglycerate mutase (EC 5.4.2.12), encoded by WP_018126897.1 or WP_018127461.1.
- Glycogen + Phosphate => D-Glucose 1-phosphate in the cytosol. Glycogen phosphorylase, no gene assigned.
- ATP + D-Glucose 1-phosphate + H+ => ADPglucose + Diphosphate in the cytosol. Glucose-1-phosphate adenylyltransferase (EC 2.7.7.27), no gene assigned.
- ADPglucose => ADP + Glycogen + H+ in the cytosol. Glycogen synthase (ADPGlc) (EC 2.4.1.21), encoded by WP_018127418.1 or WP_018127500.1.

Subsystem: Glycolysis / Gluconeogenesis